Pathway: Histidine metabolism - Corynebacterium ramonii FRC0011
KEGG pathway cus00340
Organism: Corynebacterium ramonii FRC0011 (Prokaryotes > Bacteria > Actinomycetota > Corynebacterium)
Projected from a reference pathway through KEGG orthologs, so not all of it need apply to this organism.
Class: Metabolism > Amino acid metabolism

Histidine biosynthesis, PRPP => histidine (module M00026, complete in this genome)
1) 5-Phospho-alpha-D-ribose 1-diphosphate <=> 1-(5-Phospho-D-ribosyl)-ATP. 1-(5-Phospho-D-ribosyl)-ATP + Diphosphate <=> ATP + 5-Phospho-alpha-D-ribose 1-diphosphate (R01071, EC 2.4.2.17). Catalysed by ATP phosphoribosyltransferase: hisG (CulFRC11_1128).
2) 1-(5-Phospho-D-ribosyl)-ATP => Phosphoribosyl-AMP. 1-(5-Phospho-D-ribosyl)-ATP + H2O <=> Phosphoribosyl-AMP + Diphosphate (R04035, EC 3.6.1.31). Catalysed by phosphoribosyl-ATP pyrophosphohydrolase: hisE (CulFRC11_1129).
3) Phosphoribosyl-AMP => 5-(5-Phospho-D-ribosylaminoformimino)-1-(5-phosphoribosyl)-imidazole-4-carboxamide. Phosphoribosyl-AMP + H2O <=> 5-(5-Phospho-D-ribosylaminoformimino)-1-(5-phosphoribosyl)-imidazole-4-carboxamide (R04037, EC 3.5.4.19). Catalysed by phosphoribosyl-AMP cyclohydrolase: hisI (CulFRC11_1443).
4) 5-(5-Phospho-D-ribosylaminoformimino)-1-(5-phosphoribosyl)-imidazole-4-carboxamide <=> N-(5'-Phospho-D-1'-ribulosylformimino)-5-amino-1-(5''-phospho-D-ribosyl)-4-imidazolecarboxamide (R04640, EC 5.3.1.16). Catalysed by phosphoribosyl isomerase A: hisA (CulFRC11_1446).
5) N-(5'-Phospho-D-1'-ribulosylformimino)-5-amino-1-(5''-phospho-D-ribosyl)-4-imidazolecarboxamide => D-erythro-1-(Imidazol-4-yl)glycerol 3-phosphate. N-(5'-Phospho-D-1'-ribulosylformimino)-5-amino-1-(5''-phospho-D-ribosyl)-4-imidazolecarboxamide + L-Glutamine <=> D-erythro-1-(Imidazol-4-yl)glycerol 3-phosphate + 1-(5'-Phosphoribosyl)-5-amino-4-imidazolecarboxamide + L-Glutamate (R04558, EC 4.3.2.10). Catalysed by imidazole glycerol-phosphate synthase subunit HisF: hisF (CulFRC11_1444); imidazole glycerol-phosphate synthase subunit HisH: hisH (CulFRC11_1447).
6) D-erythro-1-(Imidazol-4-yl)glycerol 3-phosphate => 3-(Imidazol-4-yl)-2-oxopropyl phosphate. D-erythro-1-(Imidazol-4-yl)glycerol 3-phosphate <=> 3-(Imidazol-4-yl)-2-oxopropyl phosphate + H2O (R03457, EC 4.2.1.19). Catalysed by imidazoleglycerol-phosphate dehydratase: hisB (CulFRC11_1450).
7) 3-(Imidazol-4-yl)-2-oxopropyl phosphate <=> L-Histidinol phosphate. L-Histidinol phosphate + 2-Oxoglutarate <=> 3-(Imidazol-4-yl)-2-oxopropyl phosphate + L-Glutamate (R03243, EC 2.6.1.9). Catalysed by histidinol-phosphate aminotransferase: pat (CulFRC11_0166), cobC (CulFRC11_1566), hisC (CulFRC11_1451).
8) L-Histidinol phosphate => L-Histidinol. L-Histidinol phosphate + H2O <=> L-Histidinol + Orthophosphate (R03013, EC 3.1.3.15). Catalysed by histidinol-phosphatase: hisN (CulFRC11_0619).
9) L-Histidinol => L-Histidinal. L-Histidinol + NAD+ <=> L-Histidinal + NADH + H+ (R03012, EC 1.1.1.23). Catalysed by histidinol dehydrogenase: hisD (CulFRC11_1452).
10) L-Histidinal => L-Histidine. L-Histidinal + H2O + NAD+ <=> L-Histidine + NADH + H+ (R01163, EC 1.1.1.23). Catalysed by histidinol dehydrogenase: hisD.

Compounds on the reference map, across all species
L-Glutamate; 2-Oxoglutarate; L-Aspartate; 5-Phospho-alpha-D-ribose 1-diphosphate; L-Histidine; Carnosine; Histamine; N-Formimino-L-glutamate; Urocanate; L-Histidinol; N-Formyl-L-aspartate; N-Formyl-L-glutamate; L-Histidinol phosphate; N(pi)-Methyl-L-histidine; beta-Alanyl-N(pi)-methyl-L-histidine; 3-(Imidazol-4-yl)-2-oxopropyl phosphate; L-Histidinal; 1-(5-Phospho-D-ribosyl)-ATP; Phosphoribosyl-AMP; Imidazole-4-acetate; Imidazol-5-yl-pyruvate; N-Formimino-L-aspartate; 4-Imidazolone-5-propanoate; 1-(5-Phosphoribosyl)imidazole-4-acetate; D-erythro-1-(Imidazol-4-yl)glycerol 3-phosphate; 1-(5'-Phosphoribosyl)-5-amino-4-imidazolecarboxamide; 5-(5-Phospho-D-ribosylaminoformimino)-1-(5-phosphoribosyl)-imidazole-4-carboxamide; N-(5'-Phospho-D-1'-ribulosylformimino)-5-amino-1-(5''-phospho-D-ribosyl)-4-imidazolecarboxamide; N-Methylhistamine; Imidazole-4-acetaldehyde; (1-Ribosylimidazole)-4-acetate; 4-Imidazolone-5-acetate; 4-(beta-Acetylaminoethyl)imidazole; Hydantoin-5-propionate; Imidazole lactate; Ergothioneine; Thiourocanic acid; 4-Oxoglutaramate; Hercynine; Methylimidazole acetaldehyde; Methylimidazoleacetic acid; N-Carbamyl-L-glutamate; Isoglutamine; Formylisoglutamine; Dihydrourocanate; S-(Hercyn-2-yl)-L-cysteine S-oxide; gamma-L-Glutamyl-S-(hercyn-2-yl)-L-cysteine S-oxide

Modules complete in this genome
* Histidine biosynthesis, PRPP => histidine (M00026)

Related pathways
* Pentose phosphate pathway; Purine metabolism; Alanine, aspartate and glutamate metabolism
